# Protein modification > phosphorylation > CMGC protein kinase superfamily > CDK protein kinase families > protein kinase (CDKA)

Organism: Cardamine hirsuta
Source: MapMan bin assignment (PLAZA 5.0)

Genes assigned to this bin (1):
- CARHR157500

Identifier: 18.4.3.1.1
Parent bin: Protein modification > phosphorylation > CMGC protein kinase superfamily > CDK protein kinase families
